One subsystem of 627089.4 (emmamglass/ProbioticsAndWomensHealth), a genome-scale metabolic model of Mycobacterium simulans: 3 reactions and 1 gene.
The model file names no subsystems; reactions are grouped by the subsystem or pathway that their identifiers have in BiGG, VMH, KEGG or MetaCyc, so a group may be only a fragment of its pathway.
The model names genes by KEGG entries, such as cwo:Cwoe_3117. These are probably homologs, not this organism's own genes.

1. R09264, EC 1.1.1.-
   7,9,12-Decaketide intermediate 4 + NADPH + H+ <=> 7,9,12-Decaketide intermediate 5 + NADP  (cytosol)
   Genes: cwo:Cwoe_3117

2. R09263, EC 1.1.1.-
   7,9,12-Decaketide intermediate 1 + NADPH + H+ <=> 7,9,12-Decaketide intermediate 2 + NADP  (cytosol)
   Genes: cwo:Cwoe_3117

3. R09262, EC 1.1.1.-
   7,9,12-Octaketide intermediate 1 + NADPH + H+ <=> 7,9,12-Octaketide intermediate 2 + NADP  (cytosol)
   Genes: cwo:Cwoe_3117

Subsystem: Biosynthesis of type II polyketide backbone